# Cell cycle organisation > mitosis and meiosis > sister chromatid separation > cohesin loading > SCC2-SCC4 adherin complex > adherin (SCC2)

Organism: Brassica oleracea
Source: MapMan bin assignment (PLAZA 5.0)

Genes assigned to this bin (3):
- BolC2t06707H
- BolC9t58997H
- BolC9t59004H

Identifier: 13.3.4.2.1.1
Parent bin: Cell cycle organisation > mitosis and meiosis > sister chromatid separation > cohesin loading > SCC2-SCC4 adherin complex
